Organism: Fragaria vesca
Source: MapMan bin assignment (PLAZA 5.0)

Genes assigned to this bin (1):
- FvH4_2g12680

MapMan bin: RNA processing > RNA 3'-end processing > mRNA polyadenylation > Cleavage Stimulatory Factor (CstF) complex > component CstF64/Rna15
Identifier: 16.3.1.3.2
Parent bin: RNA processing > RNA 3'-end processing > mRNA polyadenylation > Cleavage Stimulatory Factor (CstF) complex
